Organism: Acidithiobacillus ferridurans. Proteins placed by automatic annotation (unreviewed entries).

Sub-pathway: D-ribose 5-phosphate from D-ribulose 5-phosphate (non-oxidative stage)
Step 1 of 1: ribose-5-phosphate isomerase (EC 5.3.1.6). Genes: rpiA (AFERRID_18610, A0A2Z6INA9)
  aldehydo-D-ribose 5-phosphate = D-ribulose 5-phosphate [RHEA:14657]

Sub-pathway: D-glyceraldehyde 3-phosphate and beta-D-fructose 6-phosphate from D-ribose 5-phosphate and D-xylulose 5-phosphate (non-oxidative stage)
Step 2 of 3: transaldolase (EC 2.2.1.2). Genes: tal (AFERRID_16500, A0A2Z6IIS1)
  D-sedoheptulose 7-phosphate + D-glyceraldehyde 3-phosphate = D-erythrose 4-phosphate + beta-D-fructose 6-phosphate [RHEA:17053]

Sub-pathway: D-ribulose 5-phosphate from D-glucose 6-phosphate (oxidative stage)
Step 1 of 3: glucose-6-phosphate dehydrogenase (NADP(+)) (EC 1.1.1.49); glucose-6-phosphate dehydrogenase [NAD(P)(+)] (EC 1.1.1.363). Genes: zwf (AFERRID_01200, A0A2Z6IEB5), zwf (AFERRID_00640, A0A2Z6IEW5), zwf (AFERRID_30130, A0A2Z6IP07)
  D-glucose 6-phosphate + NADP(+) = 6-phospho-D-glucono-1,5-lactone + NADPH + H(+) [RHEA:15841]
Step 2 of 3: 6-phosphogluconolactonase (EC 3.1.1.31). Genes: pgl (AFERRID_07850, A0A2Z6IIU9)
  6-phospho-D-glucono-1,5-lactone + H2O = 6-phospho-D-gluconate + H(+) [RHEA:12556]

Not placed at a step:
Other members. Genes: AFERRID_00630 (A0A2Z6IIK2), AFERRID_30120 (A0A2Z6INN7)

Pathway: pentose phosphate pathway (carbohydrate degradation) in Acidithiobacillus ferridurans.
